GMP biosynthesis in Neolewinella xylanilytica

Class: Purine metabolism. Proteins placed by automatic annotation (unreviewed entries).

Sub-pathway: GMP from XMP (L-Gln route)
Step 1 of 1: GMP synthase (glutamine-hydrolyzing) (EC 6.3.5.2). Genes: guaA (CLV84_2926, A0A2S6I4J1)
  XMP + L-glutamine + ATP + H2O = GMP + L-glutamate + AMP + diphosphate + 2 H(+) [RHEA:11680]
